Flagellar assembly - Alteromonas macleodii English Channel 673
KEGG pathway amg02040
Organism: Alteromonas macleodii English Channel 673 (Prokaryotes > Bacteria > other Gammaproteobacteria > Alteromonas)
The steps and any description are KEGG's general ones. This genome's genes are matched to them by orthology.
Class: Cellular Processes > Cell motility

## Genes
* AMEC673_04925: Flagellar hook-basal body protein [K02408]
* fliF (AMEC673_04930): flagellar MS-ring protein [K02409]
* fliG (AMEC673_04935): flagellar motor switch protein G [K02410]
* fliH (AMEC673_04940): flagellar assembly protein H [K02411]
* fliI (AMEC673_04945): flagellum-specific ATP synthase [K02412; EC 7.4.2.8]
* AMEC673_04950: flagellar biosynthesis chaperone [K02413]
* AMEC673_04955: polar flagellar hook-length control protein FliK [K02414]
* AMEC673_00320: flagellar basal body-associated protein FliL-like protein [K02415]
* fliL (AMEC673_04960): flagellar basal body-associated protein FliL [K02415]
* fliM (AMEC673_04965): flagellar motor switch protein FliM [K02416]
* fliN (AMEC673_04970): flagellar motor switch protein [K02417]
* AMEC673_04975: polar flagellar assembly protein FliO [K02418]
* fliP (AMEC673_04980): flagellar biosynthesis protein FliP [K02419]
* AMEC673_04985: flagellar biosynthesis [K02420]
* fliR (AMEC673_04990): flagellar biosynthesis protein FliR [K02421]
* flhA (AMEC673_05010): flagellar biosynthesis protein FlhA [K02400]
* AMEC673_04995: flagellar biosynthesis protein [K02401]
* AMEC673_04745: flagellar basal body P-ring biosynthesis protein FlgA [K02386]
* AMEC673_04760: flagellar basal-body rod protein FlgB [K02387]
* AMEC673_04765: flagellar basal-body rod protein FlgC [K02388]
* AMEC673_04770: flagellar basal body rod modification protein [K02389]
* flgE (AMEC673_04775): flagellar hook protein FlgE [K02390]
* AMEC673_04780: flagellar basal-body rod protein FlgF [K02391]
* flgG (AMEC673_04785): flagellar basal body rod protein FlgG [K02392]
* AMEC673_01900: flagellar L-ring protein [K02393]
* flgH (AMEC673_04790): flagellar basal body L-ring protein [K02393]
* flgI (AMEC673_04795): flagellar basal body P-ring protein [K02394]
* AMEC673_04800: putative flagellar biosynthesis [K02395]
* AMEC673_04805: flagellar hook-associated protein FlgK [K02396]
* AMEC673_04810: flagellar hook-associated protein FlgL [K02397]
* AMEC673_04730: hypothetical protein [K09860]
* AMEC673_17040: sodium-type flagellar motor component [K21217]
* AMEC673_05670: sodium-type flagellar protein MotY [K21218]
* AMEC673_04820: flagellin-like protein [K02406]
* AMEC673_04825: flagellin-like protein [K02406]
* AMEC673_04830: flagellin-like protein [K02406]
* AMEC673_04905: flagellin-like protein [K02406]
* AMEC673_04840: flagellar hook-associated 2-like protein [K02407]
* AMEC673_04845: flagellar protein FliS [K02422]
* AMEC673_12695: flagellar motor protein PomA [K02556]
* motB (AMEC673_12690): flagellar motor protein MotB [K02557]
* AMEC673_04740: negative regulator of flagellin synthesis FlgM [K02398]
* AMEC673_04735: putative flagellar protein FlgN [K02399]
* AMEC673_04910: polar flagellar protein FlaK [K10941]
* AMEC673_03625: RNA polymerase sigma-54 factor [K03092]
* AMEC673_04920: flagellar regulatory protein C [K10943]
* fliA (AMEC673_05025): flagellar biosynthesis sigma factor [K02405]
